phytate degradation I

Organism: Prunus avium
Source: SweetcherryCyc enzyme list, placed on PMN pathways by enzyme name (computationally predicted pathway/genome database)

Identifier: PWY-4702
Pathway class: Phytate Degradation
Evidence in the reference record: experimental
References: PMID 10879469, 12405789

Summary (from the reference record of this pathway):
General Information: Phytate (phytic acid) is the most abundant myo-inositol phosphate (hexakisphosphate) in plant cells. Phytate serves as a storage form of myo-inositol, phosphate and mineral nutrients for utilization during seed germination and seedling growth. It is deposited within single-membrane storage organelles referred to as protein bodies and is usually present as mixed complexes with minerals (K+, Mg2+, Ca2+, Fe2+, Zn2+) known as phytin [PMID 11590064, 8744268]. Up to 80% of the total seed phosphorus is stored in phytin [PMID 15700415]. Although phytate is found in large quantities in seeds, it is also present in other plant tissues and organs such as pollen, roots, tuber and turions (for review see [PMID 14568069]). The potential of phytate to form very stable complexes with mineral and proteins confers upon this molecule its notorious antinutritional properties. Humans and monogastric animals lack the hydrolytic phytases in their digestive tract. Therefore, the high concentrations of phytate in food grains and its ability to chelate mineral cations compromise mineral absorption. Undigested phytate in animal waste also contributes to eutrophication and environmental phosphorus pollution [PMID 11590064, 11906835]. The degradation of phytate is achieved by a group of enzymes called phytases which have been mostly studied in microorganisms and plants. Phytases belong to a special class of phosphomonoesterases and are capable of initiating the stepwise release of phosphate from phytate. Phytases are used to reduce the level of phosphate pollution in areas of intensive animal production. Addition of adequate amounts of microbial phytases in animal feed improves the utilization of phosphate from phytate, allowing for a reduction in inorganic phosphate supplementation in the diets for simple-stomached animals. As a result, the fecal phosphate excretion of these animals may be reduced by up to 50%. Finally, phytases can improve the nutritional value of plant-based foods (especially grains) by increasing the availability of the minerals chelated in phytin. This Pathway in Plants: The degradation of phytate into myo-inositol phosphate intermediates and, finally, myo-inositol, is performed by phytases which catalyze the removal of all the phosphate residues of the phytate molecule in a sequential order. Each myo-inositol intermediate is released from the enzyme and may become a substrate for further hydrolysis [PMID 12405789]. To date two main types of phytases have been described: 3-phytases (myo-inositol hexakisphosphate 3-phosphorylase, EC 3.1.3.8) and 4-phytases (myo-inositol hexakisphosphate 6-phosphorylase, EC 3.1.3.26), which lead to the production of Ins(1,2,4,5,6)P5 and Ins(1,2,3,5,6)P5, respectively, from phytate. The main phytate degradation route elucidated in legumes, cereals, Saccharomyces cerevisiae and Pseudomonas, then, goes from the conversion of either of these two compounds to Ins(1,2,5,6)P4, Ins(1,2,6)P3 and Ins(1,2)P2 [PMID 12405789]. A minor route proceeds through the dephosphorylation of Ins(1,2,3,5,6)P5 to Ins(1,2,3,6)P4. This minor branch results from lesser activities from the same enzymes involved in the catalysis of the reaction of the main branch, rather than that of the activity of a different set of enzymes [PMID 12405789, 10879469]. Note on Inositol Phosphates: Inositol phosphates containing the (1,2,3)-trisphosphate cluster are iron-binding antioxidants [PMID 9034232], and Ins(1,2,3,6)P4 has a structure that is moderately effective in opening calcium channels [PMID 9160166, 8141257]. In addition, Ins(1,2,6)P3 has anti-inflammatory and antisecretory properties.

Reactions in order:
1. phytate + H2O => D-myo-inositol (1,2,3,5,6) pentakisphosphate + phosphate (EC 3.1.3.26; RXN-7241)
   enzyme: myo-inositol-hexakisphosphate 4-phosphohydrolase, encoded by PAV_SC0001430.1_G050.1.BR, PAV_SC0001963.1_G600.1.MK, PAV_SC0000381.1_G180.1.MK, PAV_SC0000554.1_G720.1.BR
2. D-myo-inositol (1,2,3,5,6) pentakisphosphate + H2O => D-myo-inositol (1,2,3,6) tetrakisphosphate + phosphate (RXN-7247)
   no enzyme is linked to this step in the database
3. D-myo-inositol (1,2,3,6) tetrakisphosphate + H2O => D-myo-inositol (1,2,3) trisphosphate + phosphate (RXN-7248)
   no enzyme is linked to this step in the database
4. D-myo-inositol (1,2,3) trisphosphate + H2O => D-myo-inositol (1,2) bisphosphate + phosphate (EC 3.1.3.62; RXN-7250)
   no enzyme is linked to this step in the database
5. D-myo-inositol (1,2,3,6) tetrakisphosphate + H2O => D-myo-inositol (1,2,6) trisphosphate + phosphate (RXN-7249)
   no enzyme is linked to this step in the database
   follows step 2
6. phytate + H2O => D-myo-inositol (1,2,4,5,6)-pentakisphosphate + phosphate (EC 3.1.3.8; RXN0-1001)
   enzyme: 3-phytase, encoded by PAV_SC0000143.1_G020.1.MK, PAV_SC0001801.1_G550.1.BR
7. D-myo-inositol (1,2,4,5,6)-pentakisphosphate + H2O => D-myo-inositol (1,2,5,6) tetrakisphosphate + phosphate (RXN-7243)
   no enzyme is linked to this step in the database
8. D-myo-inositol (1,2,3,5,6) pentakisphosphate + H2O => D-myo-inositol (1,2,5,6) tetrakisphosphate + phosphate (RXN-7242)
   no enzyme is linked to this step in the database
   follows step 1
9. D-myo-inositol (1,2,5,6) tetrakisphosphate + H2O => D-myo-inositol (1,2,6) trisphosphate + phosphate (RXN-7244)
   no enzyme is linked to this step in the database
   follows step 7
10. D-myo-inositol (1,2,6) trisphosphate + H2O => D-myo-inositol (1,2) bisphosphate + phosphate (RXN-7245)
   no enzyme is linked to this step in the database
   follows step 5
11. D-myo-inositol (1,2) bisphosphate + H2O => 1D-myo-inositol 1-monophosphate + phosphate (EC 3.1.3; RXN-7251)
   no enzyme is linked to this step in the database
   follows step 4
12. H2O + 1D-myo-inositol 1-monophosphate => myo-inositol + phosphate (EC 3.1.3.25; RXN0-5408)
   no enzyme is linked to this step in the database
13. D-myo-inositol (1,2) bisphosphate + H2O => 1D-myo-inositol 2-monophosphate + phosphate (EC 3.1.3.62; RXN-7246)
   no enzyme is linked to this step in the database
   follows step 4, 10
14. 1D-myo-inositol 2-monophosphate + H2O => myo-inositol + phosphate (EC 3.1.3.25; RXN-7253)
   no enzyme is linked to this step in the database

Genes (6): PAV_SC0001430.1_G050.1.BR, PAP15, PAV_SC0000381.1_G180.1.MK, PAV_SC0000554.1_G720.1.BR, PAV_SC0000143.1_G020.1.MK, PAV_SC0001801.1_G550.1.BR
